3-phosphoinositide biosynthesis

Organism: Coccomyxa subellipsoidea C-169
Source: CsubellipsoideaCyc 1.0 (computationally predicted pathway/genome database)

Reaction steps:
1. a CDP-diacylglycerol + myo-inositol => a 1-phosphatidyl-1D-myo-inositol + CMP + H+ (EC 2.7.8.11; 2.7.8.11-RXN)
   enzyme: phosphatidylinositol synthase, encoded by 20883; evidence: computational
2. a 1-phosphatidyl-1D-myo-inositol + ATP => a 1-phosphatidyl-1D-myo-inositol 3-phosphate + ADP + H+ (EC 2.7.1.137; 1-PHOSPHATIDYLINOSITOL-3-KINASE-RXN)
   enzyme: phosphatidylinositol 3-kinase, encoded by 61055, 37386, 258; evidence: computational
3. a 1-phosphatidyl-1D-myo-inositol 3-phosphate + ATP => 1-phosphatidyl-1D-myo-inositol 3,5-bisphosphate + ADP + H+ (EC 2.7.1.150; 2.7.1.150-RXN)
   enzyme: phosphatidylinositol-3-phosphate 5-kinase, encoded by 14132; evidence: computational
   follows step 4
4. 1-phosphatidyl-1D-myo-inositol 3,5-bisphosphate + H2O => a 1-phosphatidyl-1D-myo-inositol 3-phosphate + phosphate (EC 3.1.3; RXN-10938)
   enzyme: PI(3,5)P25'phosphatase, encoded by 12638, 41388; evidence: computational
5. a 1-phosphatidyl-1D-myo-inositol + ATP => a 1-phosphatidyl-1D-myo-inositol 4-phosphate + ADP + H+ (EC 2.7.1.67; 1-PHOSPHATIDYLINOSITOL-KINASE-RXN)
   enzyme: phosphatidylinositol 4-kinase, encoded by 31509, 66665, 19170; evidence: computational
   follows step 1
6. a 1-phosphatidyl-1D-myo-inositol 4-phosphate + ATP => a 1-phosphatidyl-1D-myo-inositol 4,5-bisphosphate + ADP + H+ (EC 2.7.1.68; 2.7.1.68-RXN)
   enzyme: phosphatidylinositol 4 phosphate 5 kinase, encoded by 55839, 7484, 66499, 38742, 49383, 42518; evidence: computational
7. a 1-phosphatidyl-1D-myo-inositol 4,5-bisphosphate + ATP => 1-phosphatidyl-1D-myo-inositol 3,4,5-trisphosphate + ADP + H+ (EC 2.7.1.153; 2.7.1.153-RXN)
   no enzyme is linked to this step in the database
8. a 1-phosphatidyl-1D-myo-inositol 4-phosphate + ATP => a 1-phosphatidyl-1D-myo-inositol 3,4-bisphosphate + ADP + H+ (EC 2.7.1.154; 2.7.1.154-RXN)
   no enzyme is linked to this step in the database
   follows step 5

Genes (16): 20883, 61055, 37386, 258, 14132, 12638, 41388, 31509, 66665, 19170, 55839, 7484, 66499, 38742, 49383, 42518

Identifier: PWY-6352
Synonyms: phosphatidylinositol-3,4-bisphosphate biosynthesis; phosphatidylinositol 3-phosphate biosynthesis; phosphatidylinositol-3,4,5-triphosphate biosynthesis
Pathway class: Phospholipid Biosynthesis
Linked pathways: myo-inositol -> myo-inositol biosynthesis
Evidence: computational

Summary:
Supporting evidence for this pathway in Coccomyxa subellipsoidea C-169: This pathway is on the list of Accept-If-Predicted Pathways, which includes pathways that are present widely throughout the plant kingdom. 

Summary from MetaCyc:

Phosphoinositides play a key role in signal transduction in the eukaryotic cell, transmitting signals from the cell surface to modulate intracellular processes. One well known phosphoinositide pathway produces the secondary messengers D-myo-inositol (1,4,5)-trisphosphate and diacylglycerol and is described in D-myo-inositol (1,4,5)-trisphosphate biosynthesis.

The 3-phosphoinositide pathway described here is another one of the major pathways of intracellular signal transduction. At the center of this pathway are the phosphatidylinositol 3-kinases (PI 3-kinases), enzymes that produce the monophosphate phosphatidylinositol 3-phosphate, the bisphosphate phosphatidylinositol 3,4-bisphosphate and the trisphosphate phosphatidylinositol 3,4,5-trisphosphate, all important compounds in signaling cascades that influences a wide variety of cellular functions.

The 3-phosphoinositide pathway has been implicated in growth factor-dependent mitogenesis, membrane ruffling and glucose uptake, cell proliferation, oncogenic transformation, cell survival, cell migration, and intracellular protein trafficking. [PMID 8086005]. Some of the products of the PI 3-kinases, namely phosphatidylinositol 3,4-bisphosphate and the trisphosphate phosphatidylinositol 3,4,5-trisphosphate, are almost absent in quiescent cells but are produced rapidly upon stimulation by a variety of factors, suggesting a likely function as second messengers. In addition, these compounds do not seem to be substrates for phospholipases C [PMID 2553693], and it has been proposed that they may act via the activation of certain protein kinases such as Akt/RAC/PKB and certain protein kinase C isoforms [PMID 8181054, 7798235].

The enzymes responsible for the generation of 3' phosphoinositides, phosphatidylinositol 3-kinases, have been assigned to three classes based on structural similarity, substrate specificity, and probable mechanism of activation [PMID 9247130]. 

Class I is composed of heterodimeric enzymes, each containing one catalytic subunit, encoded by HS04527, HS00644, HS02818 or HS10353, and one regulatory subunit, encoded by HS07270, HS02779, HS04135, HS13887 or HS16294. Even though all class I enzymes can phosphorylate in vitro phosphatidylinositol, a 1-phosphatidyl-1D-myo-inositol 4-phosphate and a 1-phosphatidyl-1D-myo-inositol 4,5-bisphosphate, only the later is beleived to be the in vivo substrate (EC 2.7.1.153).

Class II enzymes are monomeric proteins that are distinguished by a carboxy-terminal C2 (CalB) Ca2+-binding domain [PMID 9632630], and are encoded by HS00315, HS05725 and HS06583. They accept several types of substrates, and are the only mammalian enzyme thought to catalyze EC 2.7.1.154. 

Class III enzymes are heterodimeric, composed of a catalytic subunit (HS01275) and a regulatory subunit (HS03788). These enzymes, which are homologs of the yeast Vps34p protein, can only phosphorylate a 1-phosphatidyl-1D-myo-inositol (EC 2.7.1.137).
